1,6-anhydro-N-acetylmuramate degradation in Billgrantia pellis

Class: Amino-sugar metabolism. Proteins placed by automatic annotation (unreviewed entries).

Member: anhydro-N-acetylmuramic acid kinase (EC 2.7.1.170). Genes: anmK (F0A17_17130, A0A7V7FZ08)
  1,6-anhydro-N-acetyl-beta-muramate + ATP + H2O = N-acetyl-D-muramate 6-phosphate + ADP + H(+) [RHEA:24952]
